Organism: Asticcacaulis taihuensis. Proteins placed by automatic annotation (unreviewed entries).

Member: anhydro-N-acetylmuramic acid kinase (EC 2.7.1.170). Genes: anmK (SAMN02927928_0359, A0A1G4PGP8)
  1,6-anhydro-N-acetyl-beta-muramate + ATP + H2O = N-acetyl-D-muramate 6-phosphate + ADP + H(+) [RHEA:24952]

Pathway: peptidoglycan recycling (cell wall biogenesis) in Asticcacaulis taihuensis.
